# Degradation of flavonoids - Pseudomonas parafulva
KEGG pathway ppv00946
Organism: Pseudomonas parafulva (Prokaryotes > Bacteria > other Gammaproteobacteria > Pseudomonas)
The steps and any description are KEGG's general ones. This genome's genes are matched to them by orthology.
Class: Metabolism > Biosynthesis of other secondary metabolites

Reactions
Daidzin => Daidzein. Daidzin + H2O <=> Daidzein + beta-D-Glucose (R13051, EC 3.2.1.21). Catalysed by beta-glucosidase: NJ69_13005.
Genistin => Genistein. Genistin + H2O <=> Genistein + beta-D-Glucose (R13052, EC 3.2.1.21). Catalysed by beta-glucosidase: NJ69_13005.
Isoquercitrin => Quercetin. Isoquercitrin + H2O <=> Quercetin + beta-D-Glucose (R13065, EC 3.2.1.21). Catalysed by beta-glucosidase: NJ69_13005.
Naringenin 7-O-beta-D-glucoside => Naringenin. Naringenin 7-O-beta-D-glucoside + H2O <=> Naringenin + beta-D-Glucose (R13081, EC 3.2.1.21). Catalysed by beta-glucosidase: NJ69_13005.
